Chlorocyclohexane and chlorobenzene degradation - Thauera sinica
KEGG pathway thk00361
Organism: Thauera sinica (Prokaryotes > Bacteria > Betaproteobacteria > Thauera)
Derived from the reference map by orthology, which does not show that the pathway is active here.
Class: Metabolism > Xenobiotics biodegradation and metabolism

Benzene degradation, benzene => catechol (module M00548, complete in this genome):
(1) Benzene => Phenol. Benzene + Oxygen + NADH + H+ <=> Phenol + NAD+ + H2O (R10042, EC 1.14.13.244). Catalysed by phenol/toluene 2-monooxygenase (NADH) P3/A3: CCZ27_04545, CCZ27_10675, CCZ27_10790; phenol/toluene 2-monooxygenase (NADH) P1/A1: CCZ27_04535, CCZ27_10665, CCZ27_10800; phenol/toluene 2-monooxygenase (NADH) P2/A2: CCZ27_04540, CCZ27_10670, CCZ27_10795; phenol/toluene 2-monooxygenase (NADH) P4/A4: CCZ27_10680, CCZ27_10785; phenol/toluene 2-monooxygenase (NADH) P5/A5: CCZ27_04555, CCZ27_10685, CCZ27_10780; phenol/toluene 2-monooxygenase (NADH) P0/A0: CCZ27_04530, CCZ27_10805.
(2) Phenol => Catechol. Phenol + Oxygen + NADH + H+ <=> Catechol + NAD+ + H2O (R10043, EC 1.14.13.244). Catalysed by phenol/toluene 2-monooxygenase (NADH) P3/A3: CCZ27_04545, CCZ27_10675, CCZ27_10790; phenol/toluene 2-monooxygenase (NADH) P1/A1: CCZ27_04535, CCZ27_10665, CCZ27_10800; phenol/toluene 2-monooxygenase (NADH) P2/A2: CCZ27_04540, CCZ27_10670, CCZ27_10795; phenol/toluene 2-monooxygenase (NADH) P4/A4: CCZ27_10680, CCZ27_10785; phenol/toluene 2-monooxygenase (NADH) P5/A5: CCZ27_04555, CCZ27_10685, CCZ27_10780; phenol/toluene 2-monooxygenase (NADH) P0/A0: CCZ27_04530, CCZ27_10805.

Further reactions:
- Chloranil => Tetrachlorohydroquinone. Tetrachlorohydroquinone + NAD+ <=> Chloranil + NADH + H+ (R11585, EC 1.1.1.404). Catalysed by tetrachlorobenzoquinone reductase: CCZ27_15675.
- 2-Chloromaleylacetate => 2-Maleylacetate. 2-Chloromaleylacetate + NADH <=> 2-Maleylacetate + NAD+ + Cl- (R05355, EC 1.3.1.32). Catalysed by maleylacetate reductase: CCZ27_18320.
- Benzene-1,2,4-triol => 2-Maleylacetate. Benzene-1,2,4-triol + Oxygen <=> 2-Maleylacetate (R03891, EC 1.13.11.37). Catalysed by hydroxyquinol 1,2-dioxygenase: CCZ27_18285.
- 2,5-Dichloro-carboxymethylenebut-2-en-4-olide => 2,5-Dichloro-4-oxohex-2-enedioate. 2,5-Dichloro-carboxymethylenebut-2-en-4-olide + H2O <=> 2,5-Dichloro-4-oxohex-2-enedioate (R06835, EC 3.1.1.45). Catalysed by carboxymethylenebutenolidase: CCZ27_16505.
- 2,5-Dichloro-4-oxohex-2-enedioate => 2-Chloro-3-oxoadipate. 2,5-Dichloro-4-oxohex-2-enedioate + 2 NADH + 2 H+ <=> 2-Chloro-3-oxoadipate + Hydrochloric acid + 2 NAD+ (R06848, EC 1.3.1.32). Catalysed by maleylacetate reductase: CCZ27_18320.
- cis-2-Chloro-4-carboxymethylenebut-2-en-1,4-olide => 2-Chloromaleylacetate. cis-2-Chloro-4-carboxymethylenebut-2-en-1,4-olide + H2O <=> 2-Chloromaleylacetate (R05511, EC 3.1.1.45). Catalysed by carboxymethylenebutenolidase: CCZ27_16505.
- trans-4-Carboxymethylenebut-2-en-4-olide => 2-Maleylacetate. trans-4-Carboxymethylenebut-2-en-4-olide + H2O <=> 2-Maleylacetate (R06838, EC 3.1.1.45). Catalysed by carboxymethylenebutenolidase: CCZ27_16505.
- 2,4-Dichlorophenol => 3,5-Dichlorocatechol. 2,4-Dichlorophenol + Oxygen + NADPH + H+ <=> 3,5-Dichlorocatechol + NADP+ + H2O (R03997, EC 1.14.13.20). Catalysed by 2,4-dichlorophenol 6-monooxygenase: CCZ27_15525.
- 4-Chlorophenol => 4-Chlorocatechol. 4-Chlorophenol + Oxygen + NADPH + H+ <=> 4-Chlorocatechol + NADP+ + H2O (R05441, EC 1.14.13.20). Catalysed by 2,4-dichlorophenol 6-monooxygenase: CCZ27_15525.
- cis-4-Carboxymethylenebut-2-en-4-olide => 2-Maleylacetate. cis-4-Carboxymethylenebut-2-en-4-olide + H2O <=> 2-Maleylacetate (R03893, EC 3.1.1.45). Catalysed by carboxymethylenebutenolidase: CCZ27_16505.
- Protoanemonin => cis-Acetylacrylate. Protoanemonin + H2O <=> cis-Acetylacrylate (R05510, EC 3.1.1.45). Catalysed by carboxymethylenebutenolidase: CCZ27_16505.
- 4-Chlorocatechol => 5-Chloro-2-hydroxymuconic semialdehyde. 4-Chlorocatechol + Oxygen <=> 5-Chloro-2-hydroxymuconic semialdehyde (R05406, EC 1.13.11.2). Catalysed by catechol 2,3-dioxygenase: CCZ27_04560, CCZ27_10810, CCZ27_16265.
- 2,3,5-Trichlorodienelactone => 2,3,5-Trichloromaleylacetate. 2,3,5-Trichlorodienelactone + H2O <=> 2,3,5-Trichloromaleylacetate (R09136, EC 3.1.1.45). Catalysed by carboxymethylenebutenolidase: CCZ27_16505.
- 2,3,5-Trichloromaleylacetate => 2,4-Dichloro-3-oxoadipate. 2,3,5-Trichloromaleylacetate + 2 NADH + 2 H+ <=> 2,4-Dichloro-3-oxoadipate + 2 NAD+ + Hydrochloric acid (R09137, EC 1.3.1.32). Catalysed by maleylacetate reductase: CCZ27_18320.
- 2,3,5-Trichloromaleylacetate => 2,4-Dichloro-3-oxoadipate. 2,3,5-Trichloromaleylacetate + 2 NADPH + 2 H+ <=> 2,4-Dichloro-3-oxoadipate + 2 NADP+ + Hydrochloric acid (R09138, EC 1.3.1.32). Catalysed by maleylacetate reductase: CCZ27_18320.

Modules complete in this genome:
- Benzene degradation, benzene => catechol (M00548)
